Protein translocation > nucleus > nucleocytoplasmic transport > cargo receptor activities > transport karyopherin (XPO5)
Durio zibethinus, MapMan bin assignment (PLAZA 5.0)

Identifier: 23.5.1.2.13
Parent bin: Protein translocation > nucleus > nucleocytoplasmic transport > cargo receptor activities

Genes assigned to this bin (1):
- Duzib177G1205
